DUMP biosynthesis in Mycolicibacterium aurum

Class: Pyrimidine metabolism. Proteins placed by automatic annotation (unreviewed entries).

Sub-pathway: dUMP from dCTP
Step 1 of 1: dCTP deaminase (dUMP-forming) (EC 3.5.4.30). Genes: dcd (NCTC10437_00435, A0A3S5EIW7)
  dCTP + 2 H2O = dUMP + NH4(+) + diphosphate [RHEA:19205]

Sub-pathway: dUMP from dCTP (dUTP route)
Step 2 of 2: dUTP diphosphatase (EC 3.6.1.23). Genes: dut (NCTC10437_02290, A0A3S4TVV7)
  dUTP + H2O = dUMP + diphosphate + H(+) [RHEA:10248]
